Transport reactions in the metabolic network rhea_CLOAB of Clostridium acetobutylicum (strain ATCC 824 / DSM 792 / JCM 1419 / IAM 19013 / LMG 5710 / NBRC 13948 / NRRL B-527 / VKM B-1787 / 2291 / W)

- fluoride [generic compartment 1] <=> fluoride [generic compartment 2]. Genes: CA_C1586 or CA_C1587
